Organism: Mycolicibacterium peregrinum. Proteins placed by automatic annotation (unreviewed entries).

Sub-pathway: GDP-L-fucose from GDP-alpha-D-mannose
Step 2 of 2: GDP-L-fucose synthase (EC 1.1.1.271). Genes: fcl (EJD98_21335, A0A4Z0HMW3)
  GDP-beta-L-fucose + NADP(+) = GDP-4-dehydro-alpha-D-rhamnose + NADPH + H(+) [RHEA:18885]

Pathway: GDP-L-fucose biosynthesis via de novo pathway (nucleotide-sugar biosynthesis) in Mycolicibacterium peregrinum.
